# Glutathione metabolism - Corvus cornix (hooded crow)
KEGG pathway ccw00480
Organism: Corvus cornix (hooded crow) (Eukaryotes > Animals > Birds > Passeriformes)
The steps and any description are KEGG's general ones. This genome's genes are matched to them by orthology.
Class: Metabolism > Metabolism of other amino acids

Glutathione biosynthesis, glutamate => glutathione (module M00118, complete in this genome):
1) L-Glutamate => gamma-L-Glutamyl-L-cysteine. ATP + L-Glutamate + L-Cysteine <=> ADP + Orthophosphate + gamma-L-Glutamyl-L-cysteine (R00894, EC 6.3.2.2). Catalysed by glutamate---cysteine ligase catalytic subunit: GCLC (104693503); glutamate---cysteine ligase regulatory subunit: GCLM (104695351).
2) gamma-L-Glutamyl-L-cysteine => Glutathione. ATP + gamma-L-Glutamyl-L-cysteine + Glycine <=> ADP + Orthophosphate + Glutathione (R00497, EC 6.3.2.3). Catalysed by glutathione synthase: GSS (104687897).

Further reactions:
- gamma-L-Glutamyl-L-cysteine => L-Cysteine + 5-Oxoproline. gamma-L-Glutamyl-L-cysteine <=> 5-Oxoproline + L-Cysteine (R02743, EC 4.3.2.9). Catalysed by gamma-glutamylcyclotransferase: GGCT (104689028).
- NADPH + Glutathione disulfide => NADP+ + Glutathione. 2 Glutathione + NADP+ <=> Glutathione disulfide + NADPH + H+ (R00115, EC 1.8.1.7). Catalysed by glutathione reductase (NADPH): GSR (104696830).
- Glutathione => Glutathione disulfide. Hydrogen peroxide + 2 Glutathione <=> Glutathione disulfide + 2 H2O (R00274, EC 1.11.1.9). Catalysed by glutathione peroxidase: GPX7 (104695191), GPX8 (104686668), GPX2 (104692992), GPX3 (104689691), 104683457.
- Glutathione => Cys-Gly + L-Glutamate. Glutathione + H2O <=> Cys-Gly + L-Glutamate (R00494, EC 3.4.19.13). Catalysed by gamma-glutamyltranspeptidase / glutathione hydrolase: GGT7 (104698048); gamma-glutamyltranspeptidase / glutathione hydrolase / leukotriene-C4 hydrolase: GGT1 (104688577), GGT5 (104688578).
- Cys-Gly => Glycine + L-Cysteine. Cys-Gly + H2O <=> L-Cysteine + Glycine (R00899, EC 3.4.11.1, 3.4.11.2). Catalysed by aminopeptidase N: ANPEP (104683858); cytosol aminopeptidase: LAP3 (104690899).
- Glutathione + L-Amino acid => (5-L-Glutamyl)-L-amino acid + Cys-Gly. Glutathione + L-Amino acid <=> Cys-Gly + (5-L-Glutamyl)-L-amino acid (R01262, EC 2.3.2.2). Catalysed by gamma-glutamyltranspeptidase / glutathione hydrolase: GGT7; gamma-glutamyltranspeptidase / glutathione hydrolase / leukotriene-C4 hydrolase: GGT1, GGT5.
- (5-L-Glutamyl)-L-amino acid <=> 5-Oxoproline + L-Amino acid (R03749, EC 4.3.2.9). Catalysed by gamma-glutamylcyclotransferase: GGCT.
- Glutathione => Glutathione disulfide. Insulin + 2 Glutathione <=> Reduced insulin + Glutathione disulfide (R02824, EC 1.8.4.2). Catalysed by protein-disulfide reductase (glutathione): TXNDC12 (104695524).
- Glutathione => Glutathione disulfide. Lipid hydroperoxide + 2 Glutathione <=> Lipid + Glutathione disulfide + 2 H2O (R03167, EC 1.11.1.12). Catalysed by phospholipid-hydroperoxide glutathione peroxidase: GPX4 (104697013).
- RX + Glutathione => R-S-Glutathione. RX + Glutathione <=> Halide + R-S-Glutathione (R03522, EC 2.5.1.18). Catalysed by glutathione S-transferase: 104692563, 104688586, MGST1 (104692268), 104693575, 104693586, 104688765, GSTO1 (104697877), 104693583, 104693569, MGST3 (104695469), 104692439; prostaglandin-H2 D-isomerase / glutathione transferase: HPGDS (104697200); glutathione S-transferase kappa 1: GSTK1 (104687150); glutathione transferase: LANCL1 (104694539).
- R-S-Glutathione => R-S-Cysteinylglycine + L-Glutamate. R-S-Glutathione + H2O <=> R-S-Cysteinylglycine + L-Glutamate (R03916, EC 2.3.2.2). Catalysed by gamma-glutamyltranspeptidase / glutathione hydrolase: GGT7; gamma-glutamyltranspeptidase / glutathione hydrolase / leukotriene-C4 hydrolase: GGT1, GGT5.
- R-S-Cysteinylglycine => S-Substituted L-cysteine + Glycine. R-S-Cysteinylglycine + H2O <=> S-Substituted L-cysteine + Glycine (R04951, EC 3.4.11.1, 3.4.11.2). Catalysed by aminopeptidase N: ANPEP; cytosol aminopeptidase: LAP3.
- Glutathione => Glutathione disulfide. Protein dithiol + Glutathione disulfide <=> Protein disulfide + 2 Glutathione (R03915, EC 1.8.4.2). Catalysed by protein-disulfide reductase (glutathione): TXNDC12.
- Glutathione <=> Cys-Gly + 5-Oxoproline (R11861, EC 4.3.2.7). Catalysed by glutathione-specific gamma-glutamylcyclotransferase: CHAC1 (104698343), CHAC2 (104691483).
- Glutathione => Glutathione disulfide. 2 Glutathione + ROOH <=> Glutathione disulfide + H2O + ROH (R12578, EC 1.11.1.27). Catalysed by peroxiredoxin 6: PRDX6 (104695443).
- Spermidine => Spermine. S-Adenosylmethioninamine + Spermidine <=> 5'-Methylthioadenosine + Spermine (R02869, EC 2.5.1.22). Catalysed by spermine synthase: SMS (104686193).
- Tryparedoxin => Tryparedoxin disulfide. 2'-Deoxyribonucleoside diphosphate + Tryparedoxin disulfide + H2O <=> Ribonucleoside diphosphate + Tryparedoxin (R08363, EC 1.17.4.1). Catalysed by ribonucleoside-diphosphate reductase subunit M1: RRM1 (104698094); ribonucleoside-diphosphate reductase subunit M2: RRM2B (104692711), RRM2 (104685508).
- Trypanothione => Trypanothione disulfide. 2'-Deoxyribonucleoside diphosphate + Trypanothione disulfide + H2O <=> Ribonucleoside diphosphate + Trypanothione (R08364, EC 1.17.4.1). Catalysed by ribonucleoside-diphosphate reductase subunit M1: RRM1; ribonucleoside-diphosphate reductase subunit M2: RRM2B, RRM2.
- NADP+ => NADPH. Isocitrate + NADP+ <=> 2-Oxoglutarate + CO2 + NADPH + H+ (R00267, EC 1.1.1.42). Catalysed by isocitrate dehydrogenase: IDH2 (104683856), IDH1 (104693819).
- NADP+ => NADPH. 6-Phospho-D-gluconate + NADP+ <=> D-Ribulose 5-phosphate + CO2 + NADPH + H+ (R01528, EC 1.1.1.44). Catalysed by 6-phosphogluconate dehydrogenase: PGD (104693345).
- NADP+ => NADPH. beta-D-Glucose 6-phosphate + NADP+ <=> D-Glucono-1,5-lactone 6-phosphate + NADPH + H+ (R02736, EC 1.1.1.363, 1.1.1.49). Catalysed by glucose-6-phosphate 1-dehydrogenase: G6PD (120412224).
- L-Ornithine => Putrescine. L-Ornithine <=> Putrescine + CO2 (R00670, EC 4.1.1.17). Catalysed by ornithine decarboxylase: ODC1 (104685442).
- Putrescine => Spermidine. S-Adenosylmethioninamine + Putrescine <=> 5'-Methylthioadenosine + Spermidine (R01920, EC 2.5.1.16). Catalysed by spermidine synthase: SRM (104693354).
- Cadaverine => Aminopropylcadaverine. S-Adenosylmethioninamine + Cadaverine <=> 5'-Methylthioadenosine + Aminopropylcadaverine (R08359, EC 2.5.1.16). Catalysed by spermidine synthase: SRM.

Modules complete in this genome:
- Glutathione biosynthesis, glutamate => glutathione (M00118)
